UDP-alpha-D-glucuronate biosynthesis in Granulicella mallensis MP5ACTX8

Class: Nucleotide-sugar biosynthesis. Proteins placed by automatic annotation (unreviewed entries).

Sub-pathway: UDP-alpha-D-glucuronate from UDP-alpha-D-glucose
Step 1 of 1: UDP-glucose 6-dehydrogenase (EC 1.1.1.22). Genes: AciX8_1878 (G8NS06)
  UDP-alpha-D-glucose + 2 NAD(+) + H2O = UDP-alpha-D-glucuronate + 2 NADH + 3 H(+) [RHEA:23596]
